glycine betaine biosynthesis III (plants)

Organism: Zea mays P39
Source: MaizeGDB_E2P2_P39 E2P2 pathway table (computationally predicted pathway/genome database)

Reactions in order:
1. choline + dioxygen + 2 reduced ferredoxin [iron-sulfur] cluster + 2 H+ => betaine aldehyde hydrate + H2O + 2 oxidized ferredoxin [iron-sulfur] cluster (EC 1.14.15.7; RXN1F-357)
   enzyme: choline monooxygenase, encoded by Zm00040ab290620
2. betaine aldehyde hydrate <=> betaine aldehyde + H2O (RXN-6268; spontaneous)
3. betaine aldehyde + NAD+ + H2O => 2 H+ + glycine betaine + NADH (EC 1.2.1.8; BADH-RXN)
   enzyme: betaine-aldehyde dehydrogenase, encoded by Zm00040ab044370, Zm00040ab116520, Zm00040ab138510, Zm00040ab191020, Zm00040ab221470, Zm00040ab420690, Zm00040ab451920

Genes (8): Zm00040ab290620, Zm00040ab044370, Zm00040ab116520, Zm00040ab138510, Zm00040ab191020, Zm00040ab221470, Zm00040ab420690, Zm00040ab451920

Identifier: PWY1F-353
Synonyms: glycine betaine biosynthesis
Pathway class: Betaine Biosynthesis
Linked pathways: choline -> choline biosynthesis I
Evidence in the reference record: computational

Summary (from the reference record of this pathway):
General background Glycine betaine (N,N,N-trimethylglycine) is a very efficient osmolyte found in a wide range of bacteria and plants, where it is accumulated at high cytoplasmic concentrations in response to osmotic stress, to act as an osmoprotectant. In addition to its osmoprotectant activity, glycine betaine is also a potent protectant against mutagenic compounds [PMID 12730887, 15802867] and radiation-induced damage [PMID 12841603]. Glycine betaine can either be taken up directly from the environment, or synthesized. A common biosynthesis pathway for glycine betaine is from choline, utilizing a two-step pathway with betaine aldehyde as intermediate. This pathway is conserved in bacteria and plants, but shows divergence in the enzymes involved. Gram-negative bacteria, Gram-positive bacteria and higher plants all use a betaine aldehyde dehydrogenase (EC 1.2.1.8) to catalyze the conversion of betaine aldehyde to glycine betaine. The choline-to-betaine aldehyde reaction, however, is divergent: Gram-negative bacteria such as E. coli, Pseudomonas aeruginosa, and Synorhizobium meliloti utilize a choline dehydrogenase (EC 1.1.99.1) (see glycine betaine biosynthesis I (Gram-negative bacteria)), Gram-positive bacteria, such as Bacillus subtilis, use an alcohol dehydrogenase (EC 1.1.1.1) (see glycine betaine biosynthesis II (Gram-positive bacteria)), while high plants use a choline monooxygenase (EC 1.14.15.7) (this pathway). Certain Gram-positive bacteria, such as Arthrobacter pascens and Arthrobacter globiformis, as well as the fungus Cylindrocarpon didymun, use yet another enzyme to catalyze this conversion: they use a soluble choline oxidase that catalyzes both steps (see choline degradation II). There exists at least one more variation for the synthesis of glycine betaine, which is found in several halotolerant bacteria. The pathway was found in Halorhodospira halochloris (previously known as Ectothiorhodospira halochloris) and several other organisms, which synthesize glycine betaine from glycine through a series of methylation reactions [PMID 10896953] (see glycine betaine biosynthesis IV (from glycine)). However, since methylation reactions are among the most energy-consuming processes in nature (the regeneration of one active methyl group of S-adenosylmethionine costs the cell 12 ATP equivalents), it is not surprising that this pathway is less common. About this pathway Glycine betain biosynthesis in plants differs from that in bacteria and animal. Plants convert choline to betaine aldehyde by the activity of choline monooxygenase, a Rieske type iron-sulfur-containing enzyme, whereas bacteria and animals catalyze this reaction utilizing either choline dehydrogenase or choline oxidase. The two enzymes of this pathway have been characterized in plants including spinach and sugar beet. Arabidopsis is generally considered a non-glycine betaine accumulating plant [PMID 12192001], yet data suggests the endogenous glycine betaine level can be induced by cold acclimation and water stress [PMID 11378169].
